Organism: Oryza sativa Kitaake
Source: MapMan bin assignment (PLAZA 5.0)

Component (2):
OsKitaake03g062400, OsKitaake07g228100

Component (2):
OsKitaake02g259800, OsKitaake03g200700

Component (2):
OsKitaake06g048600 OsKitaake06g053900

Component (2):
OsKitaake08g240400, OsKitaake09g179600

Component (1):
OsKitaake11g197400

Component (1):
OsKitaake02g028100

Component (2):
OsKitaake01g372800, OsKitaake05g216100

MapMan bin: Protein homeostasis > ubiquitin-proteasome system > 26S proteasome > 20S core particle > alpha-type components
Identifier: 19.2.5.1.1
Parent bin: Protein homeostasis > ubiquitin-proteasome system > 26S proteasome > 20S core particle
Child terms with annotated genes: Protein homeostasis > ubiquitin-proteasome system > 26S proteasome > 20S core particle > alpha-type components > component alpha type-1 (2); Protein homeostasis > ubiquitin-proteasome system > 26S proteasome > 20S core particle > alpha-type components > component alpha type-2 (2); Protein homeostasis > ubiquitin-proteasome system > 26S proteasome > 20S core particle > alpha-type components > component alpha type-3 (2); Protein homeostasis > ubiquitin-proteasome system > 26S proteasome > 20S core particle > alpha-type components > component alpha type-4 (2); Protein homeostasis > ubiquitin-proteasome system > 26S proteasome > 20S core particle > alpha-type components > component alpha type-5 (1); Protein homeostasis > ubiquitin-proteasome system > 26S proteasome > 20S core particle > alpha-type components > component alpha type-6 (1); Protein homeostasis > ubiquitin-proteasome system > 26S proteasome > 20S core particle > alpha-type components > component alpha type-7 (2)
